RNA processing > RNA homeostasis > Exosome complex > associated co-factor activities > Nuclear Exosome Targeting (NEXT) activation complex > component RBM7
Cucumis sativus, MapMan bin assignment (MapMan store resource 536)

Identifier: 16.4.2.2.3.2
Parent bin: RNA processing > RNA homeostasis > Exosome complex > associated co-factor activities > Nuclear Exosome Targeting (NEXT) activation complex

Genes assigned to this bin (2):
- csav3_5g039770
- csav3_5g039780
